Carbon fixation pathways in prokaryotes - Vibrio kanaloae
KEGG pathway vka00720
Organism: Vibrio kanaloae (Prokaryotes > Bacteria > other Gammaproteobacteria > Vibrio)
Derived from the reference map by orthology, which does not show that the pathway is active here.
Class: Metabolism > Energy metabolism

Carbon fixation is an important pathway for autotrophs living in various environments. Plants and cyanobacteria fix CO2 as organic compounds using solar energy mainly by the reductive pentose phosphate cycle (also called Calvin cycle, Calvin-Benson cycle, or Calvin-Benson-Bassham cycle). There are, at least, five additional carbon fixation pathways known to exist in autotrophic bacteria and archaea, which differ in reducing compounds, energy source, and oxygen sensitivity of enzymes. (i) The reductive citric acid cycle (Arnon-Buchanan cycle) is found in microaerophiles and anaerobes, such as green sulfur bacteria. In one complete turn of this cycle, four molecules of CO2 are fixed by the enzymes that are sensitive to oxygen, resulting in the production of one molecule of oxaloacetate, which is itself an intermediate of the cycle. (ii) The reductive acetyl-CoA pathway (Wood-Ljungdahl pathway) is found in strictly anaerobic bacteria and archaea (Proteobacteria, Planctomycetes, Spirochaetes, and Euryarchaeota), some of which are methane-forming. A bifunctional enzyme, carbon monoxide dehydrogenase/acetyl-CoA synthase, catalyzes the reactions from CO2 to CO and from CO2 to a methyl group, and then to generate acetyl-CoA. (iii) The 3-hydroxypropionate bicycle is found in some green non-sulphur bacteria of the family Chloroflexaceae. In one complete turn of this bicycle, three molecules of bicarbonate are converted into one molecule of pyruvate. In addition, this bicycle provides the secondary benefit of useful intermediates for biosynthesis: acetyl-CoA, glyoxylate, and succinyl-CoA. (iv) The hydroxypropionate-hydroxybutyrate cycle is found in aerobic Crenarchaeota, Acidianus, Metallosphaera, and Sulfolobales. Some of the intermediates and the carboxylation reactions are the same as in the 3-hydroxypropionate bicycle. One complete turn of this cycle generates two molecules of acetyl-CoA, one of which is reutilized in the the cycle and the other is removed for cell material biosynthesis. (v) The dicarboxylate-hydroxybutyrate cycle was named after its intermediates: succinate (a kind of dicarboxylate) and hydroxybutyrate. This cycle has been found only in Ignicoccus hospitals, a strictly anaerobic hyperthermophilic archaea. Recent genome study suggests that this cycle may exist in Desulfurococcales (to which Ignicoccus belongs) and Thermoproteales (a taxon close to the origin of archaea). The first half of the cycle, from acetyl-CoA to succinate-CoA, corresponds to the reductive citric acid cycle and the latter half of the cycle, from succinate-CoA to two molecules of acetyl-CoA, corresponds to the hydroxypropionate-hydroxybutyrate cycle.

## Phosphate acetyltransferase-acetate kinase pathway, acetyl-CoA => acetate (module M00579, complete in this genome)
1) Acetyl-CoA <=> Acetyl phosphate. Acetyl-CoA + Orthophosphate <=> CoA + Acetyl phosphate (R00230, EC 2.3.1.8). Catalysed by phosphate acetyltransferase: pta (BTD91_18375); phosphate acetyltransferase: pta (BTD91_01595).
2) Acetyl phosphate <=> Acetate. ATP + Acetate <=> ADP + Acetyl phosphate (R00315, EC 2.7.2.1). Catalysed by acetate kinase: BTD91_01590, BTD91_18835.

## Reductive citrate cycle (Arnon-Buchanan cycle) (module M00173, partly present)
1) Acetyl-CoA => Pyruvate. Reaction R01196 or R10866. No gene is listed for this step.
2) Pyruvate => Phosphoenolpyruvate. ATP + Pyruvate + H2O <=> AMP + Phosphoenolpyruvate + Orthophosphate (R00199, EC 2.7.9.2). Catalysed by pyruvate, water dikinase: ppsA (BTD91_16020).
3) Phosphoenolpyruvate => Oxaloacetate. Orthophosphate + Oxaloacetate <=> H2O + Phosphoenolpyruvate + CO2 (R00345, EC 4.1.1.31). Catalysed by phosphoenolpyruvate carboxylase: ppc (BTD91_07545).
4) Oxaloacetate => (S)-Malate. (S)-Malate + NAD+ <=> Oxaloacetate + NADH + H+ (R00342, EC 1.1.1.37). Catalysed by malate dehydrogenase: mdh (BTD91_04615).
5) (S)-Malate <=> Fumarate. (S)-Malate <=> Fumarate + H2O (R01082, EC 4.2.1.2). Catalysed by fumarate hydratase, class I: BTD91_12530; fumarate hydratase, class II: BTD91_07320; fumarate hydratase E: BTD91_17615.
6) Fumarate <=> Succinate. Quinone + Succinate <=> Hydroquinone + Fumarate (R02164, EC 1.3.5.1). Catalysed by succinate dehydrogenase flavoprotein subunit: sdhA (BTD91_02215); succinate dehydrogenase iron-sulfur subunit: BTD91_02210; succinate dehydrogenase cytochrome b subunit: sdhC (BTD91_02225); succinate dehydrogenase membrane anchor subunit: sdhD (BTD91_02220); succinate dehydrogenase flavoprotein subunit: frdA (BTD91_05175); succinate dehydrogenase iron-sulfur subunit: BTD91_05180; succinate dehydrogenase subunit C: frdC (BTD91_05185); succinate dehydrogenase subunit D: frdD (BTD91_05190).
7) Succinate => Succinyl-CoA. ATP + Succinate + CoA <=> ADP + Orthophosphate + Succinyl-CoA (R00405, EC 6.2.1.5). Catalysed by succinyl-CoA synthetase alpha subunit: sucD (BTD91_02190); succinyl-CoA synthetase beta subunit: sucC (BTD91_02195).
8) Succinyl-CoA => 2-Oxoglutarate. Reaction R01197. No gene is listed for this step.
9) 2-Oxoglutarate => Isocitrate. Isocitrate + NADP+ <=> 2-Oxoglutarate + CO2 + NADPH + H+ (R00267, EC 1.1.1.42). Catalysed by isocitrate dehydrogenase: BTD91_01240.
10) Isocitrate => cis-Aconitate. Isocitrate <=> cis-Aconitate + H2O (R01900, EC 4.2.1.3). Catalysed by aconitate hydratase 2 / 2-methylisocitrate dehydratase: acnB (BTD91_09205); aconitate hydratase A / 2-methylisocitrate dehydratase: acnA (BTD91_19010).
11) cis-Aconitate => Citrate. Citrate <=> cis-Aconitate + H2O (R01325, EC 4.2.1.3). Catalysed by aconitate hydratase 2 / 2-methylisocitrate dehydratase: acnB; aconitate hydratase A / 2-methylisocitrate dehydratase: acnA.
12) Citrate => (3S)-Citryl-CoA. Reaction R01322. No gene is listed for this step.
13) (3S)-Citryl-CoA => Oxaloacetate + Acetyl-CoA. Reaction R00354. No gene is listed for this step.

## Further reactions
  Acetyl-CoA => Malonyl-CoA. ATP + Acetyl-CoA + HCO3- <=> ADP + Orthophosphate + Malonyl-CoA (R00742, EC 6.4.1.2). Catalysed by acetyl-CoA carboxylase, biotin carboxylase subunit: accC (BTD91_07280); acetyl-CoA carboxylase carboxyl transferase subunit alpha: accA (BTD91_02730); acetyl-CoA carboxylase carboxyl transferase subunit beta: BTD91_01990, BTD91_12725; acetyl-CoA carboxylase biotin carboxyl carrier protein: BTD91_07285.
  Acetoacetyl-CoA => Acetyl-CoA. 2 Acetyl-CoA <=> CoA + Acetoacetyl-CoA (R00238, EC 2.3.1.9). Catalysed by acetyl-CoA C-acetyltransferase: BTD91_19630.
  Formate + Tetrahydrofolate => 10-Formyltetrahydrofolate. Tetrahydrofolate + Formate + ATP <=> ADP + Orthophosphate + 10-Formyltetrahydrofolate (R00943, EC 6.3.4.3). Catalysed by formate--tetrahydrofolate ligase: BTD91_20505.
  10-Formyltetrahydrofolate => 5,10-Methenyltetrahydrofolate. 5,10-Methenyltetrahydrofolate + H2O <=> 10-Formyltetrahydrofolate + H+ (R01655, EC 3.5.4.9). Catalysed by methylenetetrahydrofolate dehydrogenase (NADP+) / methenyltetrahydrofolate cyclohydrolase: folD (BTD91_02060).
  5,10-Methenyltetrahydrofolate => 5,10-Methylenetetrahydrofolate. 5,10-Methylenetetrahydrofolate + NADP+ <=> 5,10-Methenyltetrahydrofolate + NADPH (R01220, EC 1.5.1.5). Catalysed by methylenetetrahydrofolate dehydrogenase (NADP+) / methenyltetrahydrofolate cyclohydrolase: folD.
  5,10-Methylenetetrahydrofolate => 5-Methyltetrahydrofolate. 5-Methyltetrahydrofolate + NAD+ <=> 5,10-Methylenetetrahydrofolate + NADH + H+ (R07168, EC 1.5.1.54). Catalysed by methylenetetrahydrofolate reductase (NADH): metF (BTD91_07535).

## Modules complete in this genome
  Phosphate acetyltransferase-acetate kinase pathway, acetyl-CoA => acetate (M00579)
